Pyridoxine 5'-phosphate biosynthesis in Aliterella atlantica CENA595

Class: Cofactor biosynthesis. Proteins placed by automatic annotation (unreviewed entries).

Sub-pathway: pyridoxine 5'-phosphate from D-erythrose 4-phosphate
Step 4 of 5: 4-hydroxythreonine-4-phosphate dehydrogenase (EC 1.1.1.262). Genes: pdxA (UH38_16515, A0A0D8ZQ85)
  4-(phosphooxy)-L-threonine + NAD(+) = 3-amino-2-oxopropyl phosphate + CO2 + NADH [RHEA:32275]
Step 5 of 5: pyridoxine 5'-phosphate synthase (EC 2.6.99.2). Genes: pdxJ (UH38_16055, A0A0D8ZQK3), pdxJ (UH38_08450, A0A0D8ZUG0)
  3-amino-2-oxopropyl phosphate + 1-deoxy-D-xylulose 5-phosphate = pyridoxine 5'-phosphate + phosphate + 2 H2O + H(+) [RHEA:15265]
